Malonyl-CoA biosynthesis in Polyangium fumosum

Class: Lipid metabolism. Proteins placed by automatic annotation (unreviewed entries).

Sub-pathway: malonyl-CoA from acetyl-CoA
Step 1 of 1: biotin carboxylase (EC 6.3.4.14). Genes: accC (E8A74_41580, A0A4V6WQK3)
  N(6)-biotinyl-L-lysyl-[protein] + hydrogencarbonate + ATP = N(6)-carboxybiotinyl-L-lysyl-[protein] + ADP + phosphate + H(+) [RHEA:13501]
Step 1 of 1: acetyl-CoA carboxytransferase (EC 2.1.3.15). Genes: accD (E8A74_09245, A0A4U1JI53), accA (E8A74_02795, A0A4U1JJ10)
  N(6)-carboxybiotinyl-L-lysyl-[protein] + acetyl-CoA = N(6)-biotinyl-L-lysyl-[protein] + malonyl-CoA [RHEA:54728]

Not placed at a step:
Other members. Genes: accC (E8A74_12850, A0A4U1JEF0)
